MapMan bin: Vesicle trafficking > post-Golgi trafficking > vesicle tethering > RAB5-RAB7-dependent pathway
Species: Sorghum bicolor
Database: MapMan bin assignment (PLAZA 5.0)
Identifier: 22.3.4.5
Parent bin: Vesicle trafficking > post-Golgi trafficking > vesicle tethering
Child terms with annotated genes: Vesicle trafficking > post-Golgi trafficking > vesicle tethering > RAB5-RAB7-dependent pathway > small GTPase (RAB5) (4); Vesicle trafficking > post-Golgi trafficking > vesicle tethering > RAB5-RAB7-dependent pathway > RAB5 nucleotide exchange factor (VPS9) (2); Vesicle trafficking > post-Golgi trafficking > vesicle tethering > RAB5-RAB7-dependent pathway > RAB5 canonical effector (EREX) (2); Vesicle trafficking > post-Golgi trafficking > vesicle tethering > RAB5-RAB7-dependent pathway > RAB5 plant-specific effector (PUF2) (1); Vesicle trafficking > post-Golgi trafficking > vesicle tethering > RAB5-RAB7-dependent pathway > MON1-CCZ1 RAB7 nucleotide exchange factor complex (2)

Vesicle trafficking > post-Golgi trafficking > vesicle tethering > RAB5-RAB7-dependent pathway > small GTPase (RAB5) (4):
LOC110437660 LOC8056748 LOC8065097 LOC8085466

Vesicle trafficking > post-Golgi trafficking > vesicle tethering > RAB5-RAB7-dependent pathway > RAB5 nucleotide exchange factor (VPS9) (2):
LOC8054296 LOC8079642

Vesicle trafficking > post-Golgi trafficking > vesicle tethering > RAB5-RAB7-dependent pathway > RAB5 canonical effector (EREX) (2):
- Sobic.003G368901
- LOC8067704 (PX domain-containing protein EREL1)

Vesicle trafficking > post-Golgi trafficking > vesicle tethering > RAB5-RAB7-dependent pathway > RAB5 plant-specific effector (PUF2) (1):
- LOC8061673 (uncharacterized protein At3g49055)

Vesicle trafficking > post-Golgi trafficking > vesicle tethering > RAB5-RAB7-dependent pathway > MON1-CCZ1 RAB7 nucleotide exchange factor complex (2):
LOC8075386, LOC8074143
